# Lipid metabolism > glycerolipid biosynthesis > phosphatidylcholine > choline homeostasis > choline kinase

Organism: Malus domestica
Source: MapMan bin assignment (PLAZA 5.0)

Genes assigned to this bin (4):
- MD05G1034200
- MD07G1043500
- MD10G1036100
- MD00G1152700

Identifier: 5.2.5.5.2
Parent bin: Lipid metabolism > glycerolipid biosynthesis > phosphatidylcholine > choline homeostasis
